Organism: Serpentinimonas raichei. Proteins placed by automatic annotation (unreviewed entries).

Sub-pathway: UDP-N-acetyl-alpha-D-glucosamine from N-acetyl-alpha-D-glucosamine 1-phosphate
Step 1 of 1: UDP-N-acetylglucosamine diphosphorylase (EC 2.7.7.23); glucosamine-1-phosphate N-acetyltransferase (EC 2.3.1.157). Genes: glmU (SRAA_0108, A0A060NGD9)
  N-acetyl-alpha-D-glucosamine 1-phosphate + UTP + H(+) = UDP-N-acetyl-alpha-D-glucosamine + diphosphate [RHEA:13509]
  alpha-D-glucosamine 1-phosphate + acetyl-CoA = N-acetyl-alpha-D-glucosamine 1-phosphate + CoA + H(+) [RHEA:13725]

Pathway: UDP-N-acetyl-alpha-D-glucosamine biosynthesis (nucleotide-sugar biosynthesis) in Serpentinimonas raichei.
